Non-homologous end-joining - Streptomyces roseirectus
KEGG pathway sroi03450
Organism: Streptomyces roseirectus (Prokaryotes > Bacteria > Actinomycetota > Streptomyces)
Derived from the reference map by orthology, which does not show that the pathway is active here.
Class: Genetic Information Processing > Replication and repair

Nonhomologous end joining (NHEJ) eliminates DNA double-strand breaks (DSBs) by direct ligation. NHEJ involves binding of the KU heterodimer to double-stranded DNA ends, recruitment of DNA-PKcs (MRX complex in yeast), processing of ends, and recruitment of the DNA ligase IV (LIG4)-XRCC4 complex, which brings about ligation. A recent study shows that bacteria accomplish NHEJ using just two proteins (Ku and DNA ligase), whereas eukaryotes require many factors. NHEJ repairs DSBs at all stages of the cell cycle, bringing about the ligation of two DNA DSBs without the need for sequence homology, and so is error-prone.

Genes:
IAG44_12720: Ku protein [K10979]
IAG44_36300: ATP-dependent DNA ligase [K01971; EC 6.5.1.1]
IAG44_12725: ATP-dependent DNA ligase [K01971; EC 6.5.1.1]
